A KEGG organism pathway
Organism: Quercus lobata (valley oak) (Eukaryotes > Plants > Eudicots > Beech family)
Genes are placed on KEGG's reference pathway by orthology. The organism may not use every step.
Only part of this genome's gene assignments is listed here.

## Interactions and regulation (reference wiring, genes placed by orthology)
- Key: -> activation, -| inhibition, => induced expression, =| repressed expression, --- binding, -+- dissociation, ..> indirect effect, -/- lost interaction, ... state change.
- the complex of FLS2 + 115967430 [BAK1]/115967431 [BAK1] -> 115959824 [MEKK1] (indirect effect)
- 115959824 [MEKK1] -> 115976077 [MKK2] (phosphorylation)
- 115976077 [MKK2] -> 115969998 [MPK4]/115983934 [MPK4] (phosphorylation)
- the complex of 115959824 [MEKK1] + FLS2 + 115967430 [BAK1]/115967431 [BAK1] -> 115959824 [MEKK1] (indirect effect)
- 115992741 [MKK4_5]/115993157 [MKK4_5] -> 115959824 [MEKK1]; MPK3/115963727 [MPK6]/115963821 [MPK6] (phosphorylation)
- MPK3/115963727 [MPK6]/115963821 [MPK6] -> VIP1; ACS1/115970076 [ACS1_2_6]/115972430 [ACS1_2_6] (phosphorylation)
- MPK3/115963727 [MPK6]/115963821 [MPK6] -> WRKY22/115972427 [WRKY29] (indirect effect)
- VIP1 => 115951013 [PR1] group (115951013 [PR1], 115966663 [PR1], 115966664 [PR1], 115968790 [PR1], 115968983 [PR1], 115969066 [PR1], 115969254 [PR1], 115969275 [PR1], 115969377 [PR1])
- 115959211 [OXI1] -> NDPK2/NDPK1/115975284 [ndk]; MPK3/115963727 [MPK6]/115963821 [MPK6]; NP3/NP2 (indirect effect)
- NP3/NP2 -> 115992741 [MKK4_5]/115993157 [MKK4_5] (phosphorylation)
- NDPK2/NDPK1/115975284 [ndk] -> MPK3/115963727 [MPK6]/115963821 [MPK6] (phosphorylation)
- RTH/RTE1 -> ETR1/115981537 [ETR]/115994744 [ETR]
- ETR1/115981537 [ETR]/115994744 [ETR] -> CTR1/115984084 [CTR1]
- CTR1/115984084 [CTR1] -| EIN2 (indirect effect)
- CTR1/115984084 [CTR1] -| 115965938 [MKK9]/115971039 [MKK9] (phosphorylation)
- 115965938 [MKK9]/115971039 [MKK9] -> MPK3/115963727 [MPK6]/115963821 [MPK6] (phosphorylation)
- MPK3/115963727 [MPK6]/115963821 [MPK6] -> 115950435 [EIN3] group (115950435 [EIN3], 115976168 [EIN3], 115982548 [EIN3], 115986523 [EIN3]) (phosphorylation)
- 115950435 [EIN3] group => ERF1/115960845 [ERF1]/115981994 [ERF1]
- ERF1/115960845 [ERF1]/115981994 [ERF1] => 115962850 [CHIB] group (115962850 [CHIB], 115967511 [CHIB], 115967512 [CHIB], 115967513 [CHIB], 115974025 [CHIB], 115977506 [CHIB], 115977507 [CHIB], 115977508 [CHIB], 115977510 [CHIB])
- MKK3 -> MPK7/115974385 [MPK1_2] (phosphorylation)
- MPK7/115974385 [MPK1_2] => 115951013 [PR1] group (indirect effect)
- MKK3 -> 115963727 [MPK6]/115963821 [MPK6] (phosphorylation)
- 115963727 [MPK6]/115963821 [MPK6] -| 115971198 [MYC2] (phosphorylation)
- 115971198 [MYC2] =| 115962850 [CHIB] group
- 115959132 [XRN4] -| EBF1/115977069 [EBF1_2] (indirect effect)
- EBF1/115977069 [EBF1_2] -| 115950435 [EIN3] group (ubiquitination)
- RCAR3/115986709 [PYL]/115993120 [PYL] -| AHG1 group (AHG1, ABI2, HAI1, 115957612 [PP2C], 115959326 [PP2C], 115969244 [PP2C], 115970639 [PP2C], 115975374 [PP2C], 115989416 [PP2C])
- AHG1 group -| SNRK2-8 group (SNRK2-8, SNRK2.7, 115964020 [SNRK2], 115968284 [SNRK2], 115972203 [SNRK2], 115977499 [SNRK2], 115977537 [SNRK2], 115994936 [SNRK2]) (dephosphorylation)
- SNRK2-8 group -> 115956303 [MAPKKK17_18] (indirect effect)
- 115956303 [MAPKKK17_18] -> MKK3
- 115976077 [MKK2] -> 115969998 [MPK4] group (115969998 [MPK4], 115983934 [MPK4], 115963727 [MPK6], 115963821 [MPK6]) (phosphorylation)
- CAM3 group (CAM3, 115953235 [CALM], 115962627 [CALM], 115962933 [CALM], 115964432 [CALM], 115972133 [CALM], 115976710 [CALM], 115978365 [CALM], 115978912 [CALM], 115994810 [CALM]) -> MPK9
- MKK3 -> MPK9 (phosphorylation)
- EPF2/115958566 [EPF1_2] -> 115971358 [ER]/115974775 [ER]
- 115971358 [ER]/115974775 [ER] -> YDA/115959972 [YDA]
- YDA/115959972 [YDA] -> 115992741 [MKK4_5]/115993157 [MKK4_5] (phosphorylation)
- MPK3/115963727 [MPK6]/115963821 [MPK6] -| SPCH (phosphorylation)

## Genes
- NDPK2 (115962577): nucleoside diphosphate kinase 2, chloroplastic [K00940; EC 2.7.4.6]
- 115975284: nucleoside diphosphate kinase 3-like [K00940; EC 2.7.4.6]
- NDPK1 (115986966): nucleoside diphosphate kinase 1 [K00940; EC 2.7.4.6]
- CAM3 (115952875): calmodulin-7 [K02183]
- 115953235: calmodulin-7 [K02183]
- 115962627: calmodulin [K02183]
- 115962933: probable calcium-binding protein CML47 [K02183]
- 115964432: probable calcium-binding protein CML45 [K02183]
- 115972133: calmodulin-like protein 11 [K02183]
- 115976710: calmodulin-7-like [K02183]
- 115978365: probable calcium-binding protein CML45 [K02183]
- 115978912: probable calcium-binding protein CML30 [K02183]
- 115994810: calcium-binding protein CP1 [K02183]
- 115974638: catalase isozyme 3-like isoform X1 [K03781; EC 1.11.1.6]
- 115974639: catalase isozyme 1 [K03781; EC 1.11.1.6]
- 115992741: mitogen-activated protein kinase kinase 5-like [K13413; EC 2.7.12.2]
- 115993157: mitogen-activated protein kinase kinase 5-like [K13413; EC 2.7.12.2]
- 115959824: mitogen-activated protein kinase kinase kinase 1-like [K13414; EC 2.7.11.25]
- 115967430: BRASSINOSTEROID INSENSITIVE 1-associated receptor kinase 1-like [K13416; EC 2.7.10.1, 2.7.11.1]
- 115967431: BRASSINOSTEROID INSENSITIVE 1-associated receptor kinase 1-like [K13416; EC 2.7.10.1, 2.7.11.1]
- FLS2 (115988565): LRR receptor-like serine\/threonine-protein kinase FLS2 [K13420; EC 2.7.11.1]
- 115971198: transcription factor MYC2-like [K13422]
- 115953365: probable WRKY transcription factor 33 [K13424]
- 115984940: WRKY transcription factor WRKY24-like [K13424]
- WRKY22 (115983573): WRKY transcription factor 22 [K13425]
- 115972427: probable WRKY transcription factor 29 isoform X1 [K13426]
- 115951013: basic form of pathogenesis-related protein 1-like [K13449]
- 115966663: basic form of pathogenesis-related protein 1-like [K13449]
- 115966664: pathogenesis-related protein 1-like [K13449]
- 115968790: basic form of pathogenesis-related protein 1-like [K13449]
- 115968983: basic form of pathogenesis-related protein 1-like [K13449]
- 115969066: basic form of pathogenesis-related protein 1-like [K13449]
- 115969254: basic form of pathogenesis-related protein 1-like [K13449]
- 115969275: pathogenesis-related protein 1-like [K13449]
- 115969377: pathogenesis-related protein 1-like [K13449]
- RCAR3 (115960516): abscisic acid receptor PYL8 [K14496]
- 115986709: abscisic acid receptor PYL9-like [K14496]
- 115993120: abscisic acid receptor PYL12-like [K14496]
- 115957612: protein phosphatase 2C 37-like [K14497; EC 3.1.3.16]
- 115959326: protein phosphatase 2C 51-like [K14497; EC 3.1.3.16]
- 115969244: protein phosphatase 2C 77-like [K14497; EC 3.1.3.16]
- 115970639: probable protein phosphatase 2C 75 [K14497; EC 3.1.3.16]
- AHG1 (115972453): probable protein phosphatase 2C 75 isoform X1 [K14497; EC 3.1.3.16]
- 115975374: probable protein phosphatase 2C 8 isoform X1 [K14497; EC 3.1.3.16]
- ABI2 (115976078): protein phosphatase 2C 77 [K14497; EC 3.1.3.16]
- HAI1 (115985575): probable protein phosphatase 2C 24 [K14497; EC 3.1.3.16]
- 115989416: protein phosphatase 2C 16-like [K14497; EC 3.1.3.16]
- 115964020: serine\/threonine-protein kinase SRK2A-like [K14498; EC 2.7.11.1]
- 115968284: serine\/threonine-protein kinase SRK2E isoform X1 [K14498; EC 2.7.11.1]
- SNRK2-8 (115971236): serine\/threonine-protein kinase SAPK2 [K14498; EC 2.7.11.1]
- 115972203: serine\/threonine-protein kinase SAPK3-like [K14498; EC 2.7.11.1]
- 115977499: serine\/threonine-protein kinase SRK2A-like isoform X1 [K14498; EC 2.7.11.1]
- 115977537: serine\/threonine-protein kinase SAPK4-like [K14498; EC 2.7.11.1]
- SNRK2.7 (115993594): serine\/threonine-protein kinase SAPK2 isoform X1 [K14498; EC 2.7.11.1]
- 115994936: serine\/threonine-protein kinase SRK2I [K14498; EC 2.7.11.1]
- ETR1 (115970945): ethylene receptor [K14509; EC 2.7.13.-]
- 115981537: protein EIN4-like [K14509; EC 2.7.13.-]
- 115994744: ethylene receptor 2-like [K14509; EC 2.7.13.-]
- CTR1 (115952821): serine\/threonine-protein kinase CTR1 [K14510; EC 2.7.11.1]
- 115984084: serine\/threonine-protein kinase CTR1-like isoform X1 [K14510; EC 2.7.11.1]
- 115963727: mitogen-activated protein kinase homolog D5 [K14512; EC 2.7.11.24]
- 115963821: mitogen-activated protein kinase homolog D5 [K14512; EC 2.7.11.24]
- EIN2 (115953776): ethylene-insensitive protein 2 [K14513]
- 115950435: LOW QUALITY PROTEIN: putative ETHYLENE INSENSITIVE 3-like 4 protein [K14514]
- 115976168: ETHYLENE INSENSITIVE 3-like 3 protein [K14514]
- 115982548: protein ETHYLENE INSENSITIVE 3-like [K14514]
- 115986523: ETHYLENE INSENSITIVE 3-like 1 protein [K14514]
- EBF1 (115974953): EIN3-binding F-box protein 1-like [K14515]
- 115977069: EIN3-binding F-box protein 1-like isoform X1 [K14515]
- 115960845: ethylene-response factor C3-like [K14516]
- 115981994: ethylene-response factor C3-like [K14516]
- ERF1 (115995433): ethylene-response factor C3 [K14516]
- RAN1 (115968002): copper-transporting ATPase RAN1 [K17686; EC 7.2.2.8]
- PAA1 (115968532): copper-transporting ATPase PAA1, chloroplastic [K17686; EC 7.2.2.8]
- 115970813: probable copper-transporting ATPase HMA5 isoform X1 [K17686; EC 7.2.2.8]
- 115972222: probable copper-transporting ATPase HMA5 [K17686; EC 7.2.2.8]
- 115972341: probable copper-transporting ATPase HMA5 [K17686; EC 7.2.2.8]
- 115974773: copper-transporting ATPase PAA2, chloroplastic [K17686; EC 7.2.2.8]
- 115975718: copper-transporting ATPase HMA4-like [K17686; EC 7.2.2.8]
- 115974385: mitogen-activated protein kinase homolog NTF3 [K20535; EC 2.7.11.24]
- MPK3 (115988758): mitogen-activated protein kinase 3 [K20536; EC 2.7.11.24]
- MPK7 (115995171): mitogen-activated protein kinase 7 [K20537; EC 2.7.11.24]
- MPK9 (115963346): mitogen-activated protein kinase 9 isoform X1 [K20538; EC 2.7.11.24]
- 115962850: endochitinase-like [K20547; EC 3.2.1.14]
- 115967511: probable inactive chitinase-like protein LaCIC [K20547; EC 3.2.1.14]
- 115967512: probable inactive chitinase-like protein LaCIC [K20547; EC 3.2.1.14]
- 115967513: endochitinase 2-like [K20547; EC 3.2.1.14]
- 115974025: endochitinase-like [K20547; EC 3.2.1.14]
- 115977506: endochitinase-like [K20547; EC 3.2.1.14]
- 115977507: endochitinase-like [K20547; EC 3.2.1.14]
- 115977508: endochitinase-like [K20547; EC 3.2.1.14]
- 115977510: endochitinase-like isoform X1 [K20547; EC 3.2.1.14]
- 115959132: 5'-3' exoribonuclease 2-like isoform X1 [K20553; EC 3.1.13.-]
- VIP1 (115975043): transcription factor VIP1 [K20557]
- SPCH (115960470): transcription factor SPEECHLESS [K20558]
- 115969998: mitogen-activated protein kinase homolog MMK2-like [K20600; EC 2.7.11.24]
- 115983934: mitogen-activated protein kinase homolog MMK2 [K20600; EC 2.7.11.24]
- 115976077: mitogen-activated protein kinase kinase 2-like [K20603; EC 2.7.12.2]
- 115965938: mitogen-activated protein kinase kinase 9-like [K20604; EC 2.7.12.2]
- 115971039: mitogen-activated protein kinase kinase 9-like [K20604; EC 2.7.12.2]
- NP3 (115950578): mitogen-activated protein kinase kinase kinase NPK1 isoform X1 [K20606; EC 2.7.11.25]
- NP2 (115978686): mitogen-activated protein kinase kinase kinase ANP1 isoform X1 [K20606; EC 2.7.11.25]
- MKK3 (115976599): mitogen-activated protein kinase kinase 3 [K20607; EC 2.7.12.2]
- 115959211: serine\/threonine-protein kinase OXI1-like [K20714; EC 2.7.11.1]
- 115956303: mitogen-activated protein kinase kinase kinase 18-like [K20716]
- 115959972: mitogen-activated protein kinase kinase kinase YODA-like [K20717; EC 2.7.11.25]
- YDA (115970979): mitogen-activated protein kinase kinase kinase YODA [K20717; EC 2.7.11.25]
- 115971358: LRR receptor-like serine\/threonine-protein kinase ERL1 [K20718; EC 2.7.11.1]
- 115974775: LRR receptor-like serine\/threonine-protein kinase ERECTA isoform X1 [K20718; EC 2.7.11.1]
- RTH (115950842): protein RTE1-HOMOLOG [K20726]
- RTE1 (115970973): protein REVERSION-TO-ETHYLENE SENSITIVITY1 isoform X1 [K20726]
- 115958566: uncharacterized protein LOC115958566 [K20729]
- EPF2 (115977924): protein EPIDERMAL PATTERNING FACTOR 2 isoform X1 [K20729]
- 115970076: 1-aminocyclopropane-1-carboxylate synthase-like [K20772; EC 4.4.1.14]
- 115972430: 1-aminocyclopropane-1-carboxylate synthase-like [K20772; EC 4.4.1.14]
- ACS1 (115983881): 1-aminocyclopropane-1-carboxylate synthase 1 isoform X1 [K20772; EC 4.4.1.14]

Name of this pathway: MAPK signaling pathway - plant - Quercus lobata (valley oak)
KEGG pathway qlo04016
Class: Environmental Information Processing > Signal transduction

Mitogen-activated protein kinase (MAPK) cascades, the evolutionarily conserved signaling modules in all eukaryotes, serve in transducing extracellular signals to the nucleus or cytoplasm for appropriate cellular responses, including cell division, differentiation, programmed cell death, and adaption to various stresses. In plant, several cascades are triggered by different biotic and abiotic stress stimuli such as pathogen infection, wounding, low temperature, drought, osmotic shock, high salinity, and reactive oxygen species. MAPK pathways also play pivotal roles in processes such as hormonal and developmental signaling. Multiple functional pathways initiated from distinct receptors often share the same kinase components while maintaining their signaling specificity. In contrast to those of animals and fungi, all the plant MAPK genes that have been reported belong to extracellular signal-regulated kinase (ERK) subfamily.
